MapMan bin: Cell cycle organisation > mitosis and meiosis > chromosome segregation > kinetochore proteins > NDC80 outer kinetochore complex > component NDC80
Species: Selaginella moellendorffii
Database: MapMan bin assignment (PLAZA 5.0)
Identifier: 13.3.2.3.2.1
Parent bin: Cell cycle organisation > mitosis and meiosis > chromosome segregation > kinetochore proteins > NDC80 outer kinetochore complex

Genes assigned to this bin (1):
- SMO254G0006
